Peptidoglycan biosynthesis in Paenactinomyces guangxiensis

Class: Cell wall biogenesis. Proteins placed by automatic annotation (unreviewed entries).

Member: D-alanine--D-alanine ligase (EC 6.3.2.4). Genes: ddl (H1191_18650, A0A7W1WUP5)
  2 D-alanine + ATP = D-alanyl-D-alanine + ADP + phosphate + H(+) [RHEA:11224]
Member: UDP-N-acetylmuramate dehydrogenase (EC 1.3.1.98). Genes: murB (H1191_08000, A0A7W1WQL0)
  UDP-N-acetyl-alpha-D-muramate + NADP(+) = UDP-N-acetyl-3-O-(1-carboxyvinyl)-alpha-D-glucosamine + NADPH + H(+) [RHEA:12248]
Member: glutamate racemase (EC 5.1.1.3). Genes: racE (H1191_18575, A0A7W1WUN0)
  L-glutamate = D-glutamate [RHEA:12813]
Member: UDP-N-acetylmuramoyl-L-alanine--D-glutamate ligase (EC 6.3.2.9). Genes: murD (H1191_08015, A0A7W1WQT2)
  UDP-N-acetyl-alpha-D-muramoyl-L-alanine + D-glutamate + ATP = UDP-N-acetyl-alpha-D-muramoyl-L-alanyl-D-glutamate + ADP + phosphate + H(+) [RHEA:16429]
Member: UDP-N-acetylglucosamine 1-carboxyvinyltransferase (EC 2.5.1.7). Genes: murA (H1191_06840, A0A7W1WQ51), murA (H1191_07995, A0A7W1WQJ3), murA (H1191_16925, A0A7W2A8V4)
  phosphoenolpyruvate + UDP-N-acetyl-alpha-D-glucosamine = UDP-N-acetyl-3-O-(1-carboxyvinyl)-alpha-D-glucosamine + phosphate [RHEA:18681]
Member: UDP-N-acetylmuramate--L-alanine ligase (EC 6.3.2.8). Genes: murC (H1191_17850, A0A7W2AAC8)
  UDP-N-acetyl-alpha-D-muramate + L-alanine + ATP = UDP-N-acetyl-alpha-D-muramoyl-L-alanine + ADP + phosphate + H(+) [RHEA:23372]
Member: UDP-N-acetylmuramoyl-L-alanyl-D-glutamate--2,6-diaminopimelate ligase (EC 6.3.2.13). Genes: murE (H1191_08030, A0A7W2A781)
  UDP-N-acetyl-alpha-D-muramoyl-L-alanyl-D-glutamate + meso-2,6-diaminopimelate + ATP = UDP-N-acetyl-alpha-D-muramoyl-L-alanyl-gamma-D-glutamyl-meso-2,6-diaminopimelate + ADP + phosphate + H(+) [RHEA:23676]
Member: peptidoglycan glycosyltransferase (EC 2.4.99.28). Genes: rodA (H1191_02610, A0A7W1WNL6)
  [GlcNAc-(1->4)-Mur2Ac(oyl-L-Ala-gamma-D-Glu-L-Lys-D-Ala-D-Ala)](n)-di-trans,octa-cis-undecaprenyl diphosphate + beta-D-GlcNAc-(1->4)-Mur2Ac(oyl-L-Ala-gamma-D-Glu-L-Lys-D-Ala-D-Ala)-di-trans,octa-cis-undecaprenyl diphosphate = [GlcNAc-(1->4)-Mur2Ac(oyl-L-Ala-gamma-D-Glu-L-Lys-D-Ala-D-Ala)](n+1)-di-trans,octa-cis-undecaprenyl diphosphate + di-trans,octa-cis-undecaprenyl diphosphate + H(+) [RHEA:23708]
Member: UDP-N-acetylmuramoyl-tripeptide--D-alanyl-D-alanine ligase (EC 6.3.2.10). Genes: murF (H1191_08025, A0A7W1WQM1), H1191_09155 (A0A7W1WR74), H1191_09110 (A0A7W2A8R3)
  D-alanyl-D-alanine + UDP-N-acetyl-alpha-D-muramoyl-L-alanyl-gamma-D-glutamyl-meso-2,6-diaminopimelate + ATP = UDP-N-acetyl-alpha-D-muramoyl-L-alanyl-gamma-D-glutamyl-meso-2,6-diaminopimeloyl-D-alanyl-D-alanine + ADP + phosphate + H(+) [RHEA:28374]
Member: phospho-N-acetylmuramoyl-pentapeptide-transferase (EC 2.7.8.13). Genes: mraY (H1191_08020, A0A7W1WQV2)
  UDP-N-acetyl-alpha-D-muramoyl-L-alanyl-gamma-D-glutamyl-meso-2,6-diaminopimeloyl-D-alanyl-D-alanine + di-trans,octa-cis-undecaprenyl phosphate = di-trans,octa-cis-undecaprenyl diphospho-N-acetyl-alpha-D-muramoyl-L-alanyl-D-glutamyl-meso-2,6-diaminopimeloyl-D-alanyl-D-alanine + UMP [RHEA:28386]
Member: undecaprenyldiphospho-muramoylpentapeptide beta-N-acetylglucosaminyltransferase (EC 2.4.1.227). Genes: murG (H1191_08005, A0A7W1WQY9), murG (H1191_00015, A0A7W2A5V0)
  di-trans,octa-cis-undecaprenyl diphospho-N-acetyl-alpha-D-muramoyl-L-alanyl-D-glutamyl-meso-2,6-diaminopimeloyl-D-alanyl-D-alanine + UDP-N-acetyl-alpha-D-glucosamine = di-trans,octa-cis-undecaprenyl diphospho-[N-acetyl-alpha-D-glucosaminyl-(1->4)]-N-acetyl-alpha-D-muramoyl-L-alanyl-D-glutamyl-meso-2,6-diaminopimeloyl-D-alanyl-D-alanine + UDP + H(+) [RHEA:31227]
Other members. Genes: H1191_04800 (A0A7W1WPN0), H1191_07385 (A0A7W1WQQ1), H1191_15240 (A0A7W1WT80), H1191_00315 (A0A7W2A6N9), H1191_06030 (A0A7W2A8I5), H1191_15480 (A0A7W2A9G1)
